Tetrahydrofolate biosynthesis in Microbacterium protaetiae

Class: Cofactor biosynthesis. Proteins placed by automatic annotation (unreviewed entries).

Sub-pathway: 2-amino-4-hydroxy-6-hydroxymethyl-7,8-dihydropteridine diphosphate from 7,8-dihydroneopterin triphosphate
Step 3 of 4: dihydroneopterin aldolase (EC 4.1.2.25). Genes: folB (ET475_08435, A0A4P6ED40)
  7,8-dihydroneopterin = 6-hydroxymethyl-7,8-dihydropterin + glycolaldehyde [RHEA:10540]
Step 4 of 4: 2-amino-4-hydroxy-6-hydroxymethyldihydropteridine diphosphokinase (EC 2.7.6.3). Genes: folK (ET475_08440, A0A4P6ECQ5)
  6-hydroxymethyl-7,8-dihydropterin + ATP = (7,8-dihydropterin-6-yl)methyl diphosphate + AMP + H(+) [RHEA:11412]

Sub-pathway: 5,6,7,8-tetrahydrofolate from 7,8-dihydrofolate
Step 1 of 1: dihydrofolate reductase (EC 1.5.1.3). Genes: ET475_12875 (A0A4P6EEM2)
  (6S)-5,6,7,8-tetrahydrofolate + NADP(+) = 7,8-dihydrofolate + NADPH + H(+) [RHEA:15009]
